Lipoprotein biosynthesis (N-acyl transfer) in Desulfatibacillum aliphaticivorans

Class: Protein modification. Proteins placed by automatic annotation (unreviewed entries).

Member: apolipoprotein N-acyltransferase (EC 2.3.1.269). Genes: lnt (Dalk_1559, B8FAG1), lnt (Dalk_5171, B8FE60)
  N-terminal S-1,2-diacyl-sn-glyceryl-L-cysteinyl-[lipoprotein] + a glycerophospholipid = N-acyl-S-1,2-diacyl-sn-glyceryl-L-cysteinyl-[lipoprotein] + a 2-acyl-sn-glycero-3-phospholipid + H(+) [RHEA:48228]
